A KEGG organism pathway
Organism: Sphingomonas melonis (Prokaryotes > Bacteria > Alphaproteobacteria > Sphingomonas)
Derived from the reference map by orthology, which does not show that the pathway is active here.

## Reactions
- 1-Acyl-sn-glycerol 3-phosphate => Phosphatidate. Phosphatidate + CoA <=> 1-Acyl-sn-glycerol 3-phosphate + Acyl-CoA (R02241, EC 2.3.1.51). Catalysed by 1-acyl-sn-glycerol-3-phosphate acyltransferase: BJP26_02955.
- Acyl phosphate + sn-Glycerol 3-phosphate => 1-Acyl-sn-glycerol 3-phosphate. Acyl phosphate + sn-Glycerol 3-phosphate <=> 1-Acyl-sn-glycerol 3-phosphate + Orthophosphate (R12241, EC 2.3.1.275). Catalysed by acyl phosphate:glycerol-3-phosphate acyltransferase: BJP26_04465.
- 1,2-Diacyl-sn-glycerol => 1,2-Diacyl-3-alpha-D-glucosyl-sn-glycerol. UDP-glucose + 1,2-Diacyl-sn-glycerol <=> UDP + 1,2-Diacyl-3-alpha-D-glucosyl-sn-glycerol (R10850, EC 2.4.1.337). Catalysed by 1,2-diacylglycerol 3-alpha-glucosyltransferase/glucuronosyltransferase: BJP26_11255.
- D-Glyceraldehyde <=> D-Glycerate. D-Glyceraldehyde + NAD+ + H2O <=> D-Glycerate + NADH + H+ (R01752, EC 1.2.1.3). Catalysed by aldehyde dehydrogenase (NAD+): BJP26_16120.
- Glycerol <=> D-Glyceraldehyde. Glycerol + NADP+ <=> D-Glyceraldehyde + NADPH + H+ (R01041, EC 1.1.1.2). Catalysed by alcohol dehydrogenase (NADP+): BJP26_16990.
- Acyl-[acyl-carrier protein] => Acyl phosphate. Acyl-[acyl-carrier protein] + Orthophosphate <=> Acyl phosphate + Acyl-carrier protein (R12240, EC 2.3.1.274). Catalysed by phosphate acyltransferase: BJP26_04230.

Name of this pathway: Glycerolipid metabolism - Sphingomonas melonis
KEGG pathway smy00561
Class: Metabolism > Lipid metabolism
